Murein Biosynthesis in Sphingobacterium wenxiniae DSM 22789
Subsystem of EMBL GEMs Sphingobacterium wenxiniae DSM 22789, a genome-scale metabolic model of Sphingobacterium wenxiniae DSM 22789. It holds 12 reactions and 8 genes.
The model file names no subsystems; reactions are grouped by the subsystem or pathway that their identifiers have in BiGG, VMH, KEGG or MetaCyc, so a group may be only a fragment of its pathway.

1. Murein D,D-carboxypeptidase (murein5p3p) (periplasm) (MDDCP5pp), EC 3.4.16.4
   H2O + Two linked disacharide pentapeptide and tripeptide murein units (uncrosslinked, middle of chain) → D-Alanine + Two linked disacharide tetrapeptide and tripeptide murein units (uncrosslinked, middle of chain)  (periplasm)
   Genes: WP_093363833.1 or WP_093366147.1

2. Murein L,D-carboxypeptidase (murein4p3p) (periplasm) (MLDCP2Bpp), EC 3.4.17.13
   H2O + Two linked disacharide tetrapeptide and tripeptide murein units (uncrosslinked, middle of chain) → D-Alanine + Two linked disacharide tripeptide murein units (uncrosslinked, middle of chain)  (periplasm)

3. Murein polymerizing transglycosylase (MPTG)
   2 Undecaprenyl-diphospho-N-acetylmuramoyl-(N-acetylglucosamine)-L-ala-D-glu-meso-2,6-diaminopimeloyl-D-ala-D-ala [cytosol] → 2 H+ [cytosol] + 2 Undecaprenyl diphosphate [cytosol] + Two linked disacharide pentapeptide murein units (uncrosslinked, middle of chain) [periplasm]
   Genes: WP_093363312.1 or WP_093365473.1 or WP_093365690.1 or WP_093366013.1

4. Murein crosslinking transpeptidase 1A:(A2pm->D-ala) (periplasm) (MCTP1App)
   Two linked disacharide pentapeptide murein units (uncrosslinked, middle of chain) → D-Alanine + Two disacharide linked murein units, pentapeptide crosslinked tetrapeptide (A2pm->D-ala) (middle of chain)  (periplasm)
   Genes: WP_093363312.1 or WP_093365192.1

5. Murein D,D-carboxypeptidase (murein5px4p) (periplasm) (MDDCP1pp), EC 3.4.16.4
   H2O + Two disacharide linked murein units, pentapeptide crosslinked tetrapeptide (A2pm->D-ala) (middle of chain) → D-Alanine + Two disacharide linked murein units, tetrapeptide corsslinked tetrapeptide (A2pm->D-ala) (middle of chain)  (periplasm)
   Genes: WP_093363833.1 or WP_093366147.1

6. Murein crosslinking transpeptidase 1B:(A2pm->A2pm) (periplasm) (MCTP1Bpp)
   Two linked disacharide pentapeptide murein units (uncrosslinked, middle of chain) → D-Alanyl-D-alanine + Two disacharide linked murein units, pentapeptide corsslinked tripeptide (A2pm->A2pm) (middle of chain)  (periplasm)
   Genes: WP_093363312.1 or WP_093365192.1

7. Murein D,D-carboxypeptidase (murein5p5p) (periplasm) (MDDCP3pp), EC 3.4.16.4
   H2O + Two linked disacharide pentapeptide murein units (uncrosslinked, middle of chain) → D-Alanine + Two linked disacharide pentapeptide and tetrapeptide murein units (uncrosslinked, middle of chain)  (periplasm)
   Genes: WP_093363833.1 or WP_093366147.1

8. Murein D,D-carboxypeptidase (murein5p4p) (periplasm) (MDDCP4pp), EC 3.4.16.4
   H2O + Two linked disacharide pentapeptide and tetrapeptide murein units (uncrosslinked, middle of chain) → D-Alanine + Two linked disacharide tetrapeptide murein units (uncrosslinked, middle of chain)  (periplasm)
   Genes: WP_093363833.1 or WP_093366147.1

9. Murein L,D-carboxypeptidase (murein4p4p) (periplasm) (MLDCP1Bpp), EC 3.4.17.13
   H2O + Two linked disacharide tetrapeptide murein units (uncrosslinked, middle of chain) → D-Alanine + Two linked disacharide tetrapeptide and tripeptide murein units (uncrosslinked, middle of chain)  (periplasm)

10. Murein polymerizing transglycosylase 2 (three linked units) (MPTG2)
   Undecaprenyl-diphospho-N-acetylmuramoyl-(N-acetylglucosamine)-L-ala-D-glu-meso-2,6-diaminopimeloyl-D-ala-D-ala [cytosol] + Two linked disacharide pentapeptide murein units (uncrosslinked, middle of chain) [periplasm] → H+ [cytosol] + Undecaprenyl diphosphate [cytosol] + Three linked disacharide pentapeptide murein units (uncrosslinked, middle of chain) [periplasm]
   Genes: WP_093363312.1 or WP_093364595.1

11. Murein crosslinking transpeptidase 1A:(A2pm->D-ala) (periplasm) (MCTP2App)
   Three linked disacharide pentapeptide murein units (uncrosslinked, middle of chain) → 2 D-Alanine + Three disacharide linked murein units (pentapeptide crosslinked tetrapeptide (A2pm->D-ala) tetrapeptide corsslinked tetrapeptide (A2pm->D-ala)) (middle of chain)  (periplasm)
   Genes: WP_093363312.1 or WP_093365192.1

12. Murein D,D-carboxypeptidase (murein5px4px4p) (periplasm) (MDDCP2pp), EC 3.4.16.4
   H2O + Three disacharide linked murein units (pentapeptide crosslinked tetrapeptide (A2pm->D-ala) tetrapeptide corsslinked tetrapeptide (A2pm->D-ala)) (middle of chain) → D-Alanine + Three disacharide linked murein units (tetrapeptide crosslinked tetrapeptide (A2pm->D-ala) & tetrapeptide corsslinked tetrapeptide (A2pm->D-ala)) (middle of chain)  (periplasm)
   Genes: WP_093363833.1 or WP_093366147.1

Genes: WP_093363312.1, WP_093365192.1, WP_093363833.1, WP_093366147.1, WP_093365473.1, WP_093365690.1, WP_093366013.1, WP_093364595.1